# RNA biosynthesis > RNA polymerase III-dependent transcription > TATA-box-binding protein (TBP)

Organism: Citrus clementina
Source: MapMan bin assignment (PLAZA 5.0)

Genes assigned to this bin (2):
- LOC18046912 (TATA-box-binding protein 2)
- LOC18045376 (TATA-box-binding protein 2)

Identifier: 15.4.1
Parent bin: RNA biosynthesis > RNA polymerase III-dependent transcription
